# Endocytosis - Mya arenaria (softshell)
KEGG pathway maea04144
Organism: Mya arenaria (softshell) (Eukaryotes > Animals > other Protostomes > Mollusks)
Projected from a reference pathway through KEGG orthologs, so not all of it need apply to this organism.
Only part of this genome's gene assignments is listed here.
Class: Cellular Processes > Transport and catabolism

## Interactions and regulation (reference wiring, genes placed by orthology)
- The complex of 128237252 [SH3KBP1] + 128226886 [SH3GL]/128223645 [SH3GLB1] + 128234004 [CBL] binds 128240810 [EGFR]/128210376 [FGFR3].
- 128213781 [EPS15] binds 128240810 [EGFR]/128210376 [FGFR3].
- 128234004 [CBL] group (128234004 [CBL], 128227479 [NEDD4], 128213804 [TRAF6], 128213900 [TRAF6], 128209301 [SMURF], 128242200 [WWP1]) ubiquitinates 128240810 [EGFR]/128210376 [FGFR3].
- The complex of 128230411 [ADRBK]/128210368 [GRK4_5_6] + 128219001 [ARRB] phosphorylates 128219193 [CCR5].
- 128229378 [VPS45] binds 128218410 [RBSN].
- 128218410 [RBSN] binds 128207743 [EHD1].
- 128239351 [CHMP1] binds 128238619 [CHMP2B].
- 128220213 [HGS] binds 128205826 [STAM].
- 128224131 [FAM125] binds 128234224 [PDCD6IP].

## Genes
- 128230411: beta-adrenergic-receptor kinase [K00910; EC 2.7.11.15]
- 128213804: TNF receptor-associated factor 6-like [K03175; EC 2.3.2.27]
- 128213900: TNF receptor-associated factor 6-A-like [K03175; EC 2.3.2.27]
- 128207731: heat shock cognate 71 kDa protein-like [K03283]
- 128212885: heat shock protein 70 B2-like [K03283]
- 128213339: heat shock protein 70 B2-like [K03283]
- 128213341: heat shock protein 70 B2-like [K03283]
- 128216971: heat shock protein 70 B2-like [K03283]
- 128216972: heat shock protein 70 B2-like [K03283]
- 128217039: heat shock protein 70 B2-like [K03283]
- 128218169: heat shock protein 70 B2-like [K03283]
- 128227684: heat shock protein 70 B2-like [K03283]
- 128234721: heat shock 70 kDa protein cognate 4 isoform X1 [K03283]
- 128219193: C-C chemokine receptor type 5 [K04180]
- 128240810: epidermal growth factor receptor [K04361; EC 2.7.10.1]
- 128208078: cell division control protein 42 homolog isoform X1 [K04393]
- 128246437: cdc42 homolog isoform X1 [K04393]
- 128219001: beta-arrestin-1-like isoform X1 [K04439]
- 128205837: clathrin light chain B [K04645]
- 128231283: clathrin heavy chain [K04646]
- 128240359: TGF-beta receptor type-1-like [K04674; EC 2.7.11.30]
- 128209301: E3 ubiquitin ligase SMURF1/2 [K04678; EC 2.3.2.26]
- 128212863: MAD, mothers against decapentaplegic interacting protein [K04679]
- 128205826: signal transducing adaptor molecule [K04705]
- 128234004: E3 ubiquitin-protein ligase CBL [K04707; EC 2.3.2.27]
- 128210376: fibroblast growth factor receptor 3 [K05094; EC 2.7.10.1]
- 128242200: NEDD4-like E3 ubiquitin-protein ligase WWP1 [K05633; EC 2.3.2.26]
- 128226761: actin-related protein 2/3 complex subunit 5-like [K05754]
- 128227244: actin-related protein 2/3 complex subunit 5-like [K05754]
- 128230626: actin related protein 2/3 complex, subunit 3 [K05756]
- 128217572: actin-related protein 2/3 complex subunit 1A-A-like [K05757]
- 128236744: actin related protein 2/3 complex, subunit 2 [K05758]
- 128246719: atypical protein kinase C iota type [K06069; EC 2.7.11.13]
- 128242884: partitioning defective protein 6 [K06093]
- 128216519: caveolin-3-like [K06278]
- 128242374: caveolin-3-like [K06278]
- 128237240: insulin-like growth factor 2 receptor [K06564]
- 128231729: Ras-related protein Rab-35 [K07876]
- 128240675: Ras-related protein Rab-5B [K07888]
- 128244751: Ras-related protein Rab-22 [K07891]
- 128221369: ras-related protein Rab-8A isoform X1 [K07901]
- 128221849: ras-related protein Rab-8A isoform X1 [K07901]
- 128219942: ras-related protein Rab-11B-like [K07905]
- 128220285: ras-related protein Rab-11B-like [K07905]
- 128221878: ras-related protein Rab-11B [K07905]
- 128222084: ras-related protein Rab-11B-like [K07905]
- 128209235: uncharacterized protein LOC128209235 [K07937]
- 128209461: uncharacterized protein LOC128209461 [K07937]
- 128245314: ADP-ribosylation factor 1-like [K07937]
- 128218024: ADP-ribosylation factor 4 [K07939]
- 128230617: ADP-ribosylation factor 6 [K07941]
- 128210368: G protein-coupled receptor kinase [K08291; EC 2.7.11.16]
- 128217312: F-actin-capping protein subunit alpha [K10364]
- 128246814: F-actin-capping protein subunit beta [K10365]
- 128227479: E3 ubiquitin-protein ligase NEDD4 [K10591; EC 2.3.2.26]
- 128226886: endophilin-A [K11247]
- 128223645: endophilin-B1 [K11248]
- 128231152: AP-2 complex subunit alpha [K11824]
- 128208953: AP-2 complex subunit sigma-1 [K11827]
- 128221949: ubiquitin carboxyl-terminal hydrolase 8 [K11839; EC 3.4.19.12]
- 128220213: hepatocyte growth factor-regulated tyrosine kinase substrate [K12182]
- 128236397: tumor susceptibility gene 101 protein-like [K12183]
- 128239233: tumor susceptibility gene 101 protein-like [K12183]
- 128213685: ESCRT-I complex subunit VPS28 [K12184]
- 128228962: vacuolar protein sorting-associated protein 37A-like [K12185]
- 128224131: ESCRT-I complex subunit MVB12 [K12186]
- 128236103: ESCRT-II complex subunit VPS22 [K12188]
- 128211865: ESCRT-II complex subunit VPS25 [K12189]
- 128226554: ESCRT-II complex subunit VPS36 [K12190]
- 128238619: charged multivesicular body protein 2B [K12192]
- 128212160: charged multivesicular body protein 3 [K12193]
- 128209230: charged multivesicular body protein 6 [K12195]
- 128239351: charged multivesicular body protein 1b-like [K12197]
- 128235219: charged multivesicular body protein 5 [K12198]
- 128234224: programmed cell death 6-interacting protein [K12200]
- 128237252: SH3 domain-containing kinase-binding protein 1 [K12470]
- 128213781: epidermal growth factor receptor substrate 15 [K12472]
- 128229378: vacuolar protein sorting-associated protein 45 [K12479]
- 128231725: Rab GTPase-binding effector protein 1 [K12480]
- 128218410: rabenosyn-5 [K12481]
- 128207743: EH domain-containing protein 1 [K12483]
- 128206932: Rab11 family-interacting protein 3/4 [K12485]
- 128214800: stromal membrane-associated protein [K12486]
- 128231862: G protein-coupled receptor kinase interactor 2 [K12487]
- 128246881: Arf-GAP with coiled-coil, ANK repeat and PH domain-containing protein [K12489]
- 128236034: Arf-GAP with GTPase, ANK repeat and PH domain-containing protein 1/3/4/5/6/9/11 [K12491]
- 128214114: ADP-ribosylation factor GTPase-activating protein 1 [K12492]
- 128237466: ADP-ribosylation factor GTPase-activating protein 2/3 [K12493]
- 128225212: PH and SEC7 domain-containing protein [K12494]
- 128217192: IQ motif and SEC7 domain-containing protein [K12495]
- 128234197: amphiphysin [K12562]
- 128218367: caveolin-3-like [K12959]
- 128218484: caveolin-1-like [K12959]
- 128246002: caveolin-1-like [K12959]
- 128236387: folate receptor beta-like [K13649]
- 128224154: phosphatidylinositol-4-phosphate 5-kinase-like protein 1 [K13712; EC 2.7.1.68]
- 128212429: charged multivesicular body protein 7 [K15053]
- 128208070: actin-related protein 2 [K17260]
- 128237300: sorting nexin-3/12 [K17918]
- 128233743: sorting nexin-4 [K17919]
- 128208614: cytohesin [K18441]
- 128214570: brefeldin A-inhibited guanine nucleotide-exchange protein [K18442]
- 128205787: Golgi-specific brefeldin A-resistance guanine nucleotide exchange factor 1-like isoform X1 [K18443]
- 128217059: WASH complex subunit 1 [K18461]
- 128205871: WASH complex subunit 2 [K18462]
- 128236756: WASH complex subunit 3 [K18463]
- 128215594: WASH complex subunit 5 [K18464]
- 128217172: WASH complex subunit 4 [K18465]
- 128231183: vacuolar protein sorting-associated protein 26A/B [K18466]
- 128243336: vacuolar protein sorting-associated protein 35 [K18468]
- 128237829: actin-related protein 3 [K18584]
- 128227980: spartin [K19366]
- 128211816: protrudin [K19368]
